Organism: Kocuria tytonis. Proteins placed by automatic annotation (unreviewed entries).

Sub-pathway: UMP from uracil
Step 1 of 1: uracil phosphoribosyltransferase (EC 2.4.2.9). Genes: upp (C1C97_006300, A0A495A5G3)
  UMP + diphosphate = 5-phospho-alpha-D-ribose 1-diphosphate + uracil [RHEA:13017]

Pathway: UMP biosynthesis via salvage pathway (pyrimidine metabolism) in Kocuria tytonis.
